One subsystem of 702969.3 (emmamglass/ProbioticsAndWomensHealth), a genome-scale metabolic model of Corynebacterium gottingense: 10 reactions and 20 genes.
The model file names no subsystems; reactions are grouped by the subsystem or pathway that their identifiers have in BiGG, VMH, KEGG or MetaCyc, so a group may be only a fragment of its pathway.
Identifiers like tbc:A0O31_01586 are KEGG genes, often of other species, which seem to stand in for this genome's matching genes.

1. 2-Aminoadipic Aminotransferase, EC 2.6.1.39
   2-Oxoglutarate + L-2-Aminoadipate <-> L-Glutamate + 2-Oxoadipate  (cytosol)
   Genes: tbc:A0O31_01586 or aoe:Clos_1183 or kbs:EPA93_25850

2. N-Succinyl-L-2,6-Diaminoheptanedioate:2-Oxoglutarate Amino-Transferase, EC 2.6.1.17
   N-Succinyl-L-2,6-diaminopimelate + 2-Oxoglutarate <-> L-Glutamate + N-Succinyl-L-2-amino-6-oxopimelate  (cytosol)
   Genes: crd:CRES_0728 or cmq:B840_05810

3. Succinyl-Coa:2,3,4,5-Tetrahydropyridine-2,6-Dicarboxylate N-Succinyltransferase, EC 2.3.1.117
   tetrahydrodipicolinate + H2O + Succinyl-CoA <-> N-Succinyl-L-2-amino-6-oxopimelate + CoA  (cytosol)
   Genes: cii:CIMIT_04535 or cii:CIMIT_04520

4. (S)-2,3,4,5-tetrahydropyridine-2,6-dicarboxylate:NAD(P)+ oxidoreductase, EC 1.3.1.26
   NAD + tetrahydrodipicolinate <-> Dihydrodipicolinate + NADH + H+  (cytosol)
   Genes: cii:CIMIT_07485

5. (S)-2,3,4,5-tetrahydropyridine-2,6-dicarboxylate:NAD(P)+ oxidoreductase, EC 1.3.1.26
   NADP + tetrahydrodipicolinate <-> NADPH + H+ + Dihydrodipicolinate  (cytosol)
   Genes: cii:CIMIT_07485

6. N-Succinyl-LL-2,6-diaminoheptanedioate amidohydrolase, EC 3.5.1.18
   N-Succinyl-L-2,6-diaminopimelate + H2O <-> LL-2,6-Diaminopimelate + Succinate  (cytosol)
   Genes: srat:FY406_04380 or acia:SE86_04935 or cii:CIMIT_04540

7. DAPE, EC 5.1.1.7
   LL-2,6-Diaminopimelate <-> meso-2,6-Diaminopimelate  (cytosol)
   Genes: cii:CIMIT_07335

8. Udp-N-Acetylmuramoyl-L-Alanyl-D-Glutamate:(L)-Meso-2,6-Diaminoheptanedioate Gamma-Ligase (Adp-Forming), EC 6.3.2.13
   UDP-N-acetylmuramoyl-L-alanyl-D-glutamate + ATP + meso-2,6-Diaminopimelate -> UDP-N-acetylmuramoyl-L-alanyl-D-gamma-glutamyl-meso-2-6-diaminopimelate + ADP + Phosphate + H+  (cytosol)
   Genes: cii:CIMIT_08190

9. UDP-N-acetylmuramoyl-L-alanyl-D-glutamyl-meso-2,6-diaminopimeloyl-D-alanyl-D-alanine synthetase, EC 6.3.2.10, 6.3.2.15
   Ala-Ala + UDP-N-acetylmuramoyl-L-alanyl-D-gamma-glutamyl-meso-2-6-diaminopimelate + ATP <-> UDP-N-acetylmuramoyl-L-alanyl-D-glutamyl-6-carboxy-L-lysyl-D-alanyl- D-alanine + ADP + Phosphate + H+  (cytosol)
   Genes: hmo:HM1_1592 or cii:CIMIT_08185 or slac:SKTS_14590 or thu:AC731_011185 or halk:CUU95_12670

10. DAP-decarboxylase, EC 4.1.1.20
   H+ + meso-2,6-Diaminopimelate -> L-Lysine + CO2  (cytosol)
   Genes: caer:CSV91_01285 or cii:CIMIT_04895

Genes: tbc:A0O31_01586, aoe:Clos_1183, kbs:EPA93_25850, hmo:HM1_1592, cii:CIMIT_08185, slac:SKTS_14590, thu:AC731_011185, halk:CUU95_12670, cii:CIMIT_04535, cii:CIMIT_04520, cii:CIMIT_07485, crd:CRES_0728, cmq:B840_05810, srat:FY406_04380, acia:SE86_04935, cii:CIMIT_04540, cii:CIMIT_07335, cii:CIMIT_08190, caer:CSV91_01285, cii:CIMIT_04895

Subsystem: Lysine biosynthesis